Organism: Brevibacillus laterosporus. Proteins placed by automatic annotation (unreviewed entries).

Other members. Genes: EEL30_17520 (A0A518VAC2), EEL30_19750 (A0A518VBE7)

Pathway: bacillaene biosynthesis (antibiotic biosynthesis) in Brevibacillus laterosporus.
